Purine nucleoside salvage in Neolewinella xylanilytica

Class: Purine metabolism. Proteins placed by automatic annotation (unreviewed entries).

Other members. Genes: CLV84_0117 (A0A2S6I6S2)
